XMP biosynthesis via de novo pathway in Vibrio ziniensis

Class: Purine metabolism. Proteins placed by automatic annotation (unreviewed entries).

Sub-pathway: XMP from IMP
Step 1 of 1: IMP dehydrogenase (EC 1.1.1.205). Genes: guaB (G5S32_03395, A0A6G7CG58)
  IMP + NAD(+) + H2O = XMP + NADH + H(+) [RHEA:11708]
